Cell cycle - Caulobacter - Sphingomonas panacis
KEGG pathway span04112
Organism: Sphingomonas panacis (Prokaryotes > Bacteria > Alphaproteobacteria > Sphingomonas)
Projected from a reference pathway through KEGG orthologs, so not all of it need apply to this organism.
Class: Cellular Processes > Cell growth and death

Interactions and regulation (reference wiring, genes placed by orthology)
  AWL63_11490 [dnaA] induces expression of AWL63_08520 [gcrA] and AWL63_20805 [dnaB].
  AWL63_08520 [gcrA] represses expression of AWL63_20805 [dnaB].
  AWL63_16710 [lon] inhibits AWL63_22035 [ccrM].

Genes
  AWL63_16710: DNA-binding protein [K01338; EC 3.4.21.53]
  AWL63_02055: peptidase S14 [K01358; EC 3.4.21.92]
  clpP (AWL63_16730): ATP-dependent Clp protease proteolytic subunit [K01358; EC 3.4.21.92]
  AWL63_11490: chromosomal replication initiation protein DnaA [K02313]
  AWL63_20805: replicative DNA helicase [K02314; EC 5.6.2.3]
  AWL63_11855: UDP-N-acetylglucosamine--N-acetylmuramyl-(pentapeptide) pyrophosphoryl-undecaprenol N-acetylglucosamine transferase [K02563; EC 2.4.1.227]
  AWL63_13545: pilus assembly protein [K02651]
  AWL63_13550: pilus assembly protein [K02651]
  AWL63_11885: cell division protein FtsZ [K03531]
  AWL63_16725: ATP-dependent Clp protease ATP-binding subunit ClpX [K03544]
  AWL63_11850: cell division protein FtsW [K03588; EC 2.4.99.28]
  AWL63_11875: cell division protein FtsQ [K03589]
  AWL63_11880: cell division protein FtsA [K03590]
  AWL63_22035: modification methylase [K13581; EC 2.1.1.72]
  AWL63_08520: GcrA cell cycle regulator [K13583]
  AWL63_13660: hybrid sensor histidine kinase/response regulator [K13587; EC 2.7.13.3]
